AGORA2 Prevotella bryantii B14: Alanine and aspartate metabolism
Organism: Prevotella bryantii B14
9 reactions and 15 genes.
Reactions are grouped by the subsystem they have in other AGORA2 strains.

1. Alanine Racemase (ALAR), EC 5.1.1.1
   L-alanine <=> D-alanine  (cytoplasm)
   Genes: 752555.5.1081.peg
   Rhea 20252; KEGG R00401; MetaNetX MNXR95693

2. D-alanine--D-alanine ligase (EC 6.3.2.4) (ALAALA)
   2 D-alanine + ATP => ADP + D-Alanyl-D-alanine + proton + hydrogenphosphate  (cytoplasm)
   MetaNetX MNXR614

3. Argininosuccinate Lyase (ARGSL), EC 4.3.2.1
   N(omega)-(L-Arginino)succinate <=> L-arginine + Fumarate  (cytoplasm)
   Genes: 752555.5.1706_26.peg or 752555.5.2588_25.peg
   Rhea 24023; KEGG R01086; MetaNetX MNXR95948

4. Argininosuccinate Synthase (ARGSS), EC 6.3.4.5
   L-aspartate + ATP + L-citrulline => AMP + N(omega)-(L-Arginino)succinate + proton + Diphosphate  (cytoplasm)
   Genes: 752555.5.494_23.peg
   Rhea 10935; KEGG R01954; MetaNetX MNXR95949

5. Asparagine Synthase (Glutamine-Hydrolysing) (ASNS1), EC 6.3.5.4
   L-aspartate + ATP + L-glutamine + Water => AMP + L-asparagine + L-glutamate + proton + Diphosphate  (cytoplasm)
   Genes: 752555.5.257_11.peg
   Rhea 12231; KEGG R00578; MetaNetX MNXR96059

6. L-Asparagine Amidohydrolase / Cyanoamino Acid Metabolism / Nitrogen Metabolism Ec:3.5.1.1 Ec:3.5.1.38 (r0127)
   L-asparagine + Water => L-aspartate + Ammonium  (cytoplasm)
   Genes: 752555.5.1361_15.peg or 752555.5.916_15.peg
   MetaNetX MNXR81754

7. asparagine synthetase (ASNS2), EC 6.3.1.1
   L-aspartate + ATP + Ammonium => AMP + L-asparagine + proton + Diphosphate  (cytoplasm)
   Genes: 752555.5.731.peg
   MetaNetX MNXR81756

8. L-aspartase (ASPT), EC 4.3.1.1
   L-aspartate => Fumarate + Ammonium  (cytoplasm)
   Genes: 752555.5.peg.2003 or 752555.5.peg.2190
   Rhea 16604; KEGG R00490; MetaNetX MNXR96099

9. Aspartate Transaminase (ASPTA), EC 2.6.1.1
   2-Oxoglutarate + L-aspartate <=> L-glutamate + Oxaloacetate  (cytoplasm)
   Genes: 752555.5.2203.peg or 752555.5.2412.peg or 752555.5.2646.peg or 752555.5.2742.peg or 752555.5.945.peg
   Rhea 21827; KEGG R00355; MetaNetX MNXR96079

Genes: 752555.5.1081.peg, 752555.5.1706_26.peg, 752555.5.2588_25.peg, 752555.5.494_23.peg, 752555.5.257_11.peg, 752555.5.731.peg, 752555.5.peg.2003, 752555.5.peg.2190, 752555.5.2203.peg, 752555.5.2412.peg, 752555.5.2646.peg, 752555.5.2742.peg, 752555.5.945.peg, 752555.5.1361_15.peg, 752555.5.916_15.peg